Organism: Microbulbifer donghaiensis. Proteins placed by automatic annotation (unreviewed entries).

Member: preQ1 synthase (EC 1.7.1.13). Genes: queF (SAMN04487965_3379, A0A1M5HCH0)
  7-aminomethyl-7-carbaguanine + 2 NADP(+) = 7-cyano-7-carbaguanine + 2 NADPH + 3 H(+) [RHEA:13409]
Member: tRNA-guanosine(34) preQ1 transglycosylase (EC 2.4.2.29). Genes: tgt (SAMN04487965_3543, A0A1M5I230)
  7-aminomethyl-7-carbaguanine + guanosine(34) in tRNA = 7-aminomethyl-7-carbaguanosine(34) in tRNA + guanine [RHEA:24104]
Member: S-adenosylmethionine:tRNA ribosyltransferase-isomerase (EC 2.4.99.17). Genes: queA (SAMN04487965_3542, A0A1M5I2G5)
  7-aminomethyl-7-carbaguanosine(34) in tRNA + S-adenosyl-L-methionine = epoxyqueuosine(34) in tRNA + adenine + L-methionine + 2 H(+) [RHEA:32155]
Member: epoxyqueuosine reductase (EC 1.17.99.6). Genes: queG (SAMN04487965_2706, A0A1M5EID2)
  epoxyqueuosine(34) in tRNA + AH2 = queuosine(34) in tRNA + A + H2O [RHEA:32159]

Pathway: tRNA-queuosine biosynthesis (trna modification) in Microbulbifer donghaiensis.
